One subsystem of EMBL GEMs Corynebacterium cystitidis DSM 20524, a genome-scale metabolic model of Corynebacterium cystitidis DSM 20524: 14 reactions and 10 genes.
The model file names no subsystems; reactions are grouped by the subsystem or pathway that their identifiers have in BiGG, VMH, KEGG or MetaCyc, so a group may be only a fragment of its pathway.

reaction | equation | compartment | EC | gene rule | PMID
Acetolactate synthase | H+ + 2 Pyruvate -> (S)-2-Acetolactate + CO2 | cytosol | 2.2.1.6 | WP_092257240.1 and WP_092257243.1 | -
Dihydroxy-acid dehydratase (2,3-dihydroxy-3-methylbutanoate) | (R)-2,3-Dihydroxy-3-methylbutanoate -> 3-Methyl-2-oxobutanoate + H2O | cytosol | 4.2.1.9 | WP_092257232.1 | -
2-isopropylmalate synthase | 3-Methyl-2-oxobutanoate + Acetyl-CoA + H2O -> 3-Carboxy-3-hydroxy-4-methylpentanoate + CoA + H+ | cytosol | 2.3.3.13 | WP_092259067.1 | -
2-isopropylmalate hydratase | 2-Isopropylmaleate + H2O <-> 3-Carboxy-3-hydroxy-4-methylpentanoate | cytosol | 4.2.1.33 | WP_092260083.1 and WP_092260085.1 | -
Valine transaminase | 2-Oxoglutarate + L-Valine <-> 3-Methyl-2-oxobutanoate + L-Glutamate | cytosol | 2.6.1.6 | WP_092254431.1 | -
Isoleucine transaminase | 2-Oxoglutarate + L-Isoleucine <-> (S)-3-Methyl-2-oxopentanoate + L-Glutamate | cytosol | 2.6.1.42 | WP_092254431.1 | -
Leucine transaminase | 2-Oxoglutarate + L-Leucine <-> 4-Methyl-2-oxopentanoate + L-Glutamate | cytosol | 2.6.1.67 | WP_092254431.1 | -
3-isopropylmalate dehydrogenase | 3-Carboxy-2-hydroxy-4-methylpentanoate + NAD+ -> 3-Carboxy-4-methyl-2-oxopentanoate + H+ + NADH | cytosol | 1.1.1.85 | WP_092257260.1 | -
2-Oxo-4-methyl-3-carboxypentanoate decarboxylation | 3-Carboxy-4-methyl-2-oxopentanoate + H+ -> 4-Methyl-2-oxopentanoate + CO2 | cytosol | 1.1.1.85 | none (spontaneous) | -
3-isopropylmalate dehydratase | 3-Carboxy-2-hydroxy-4-methylpentanoate <-> 2-Isopropylmaleate + H2O | cytosol | 4.2.1.33 | WP_092260083.1 and WP_092260085.1 | -
L-threonine deaminase | L-Threonine -> 2-Oxobutanoate + Ammonium | cytosol | 4.3.1.19 | WP_092254590.1 | -
2-aceto-2-hydroxybutanoate synthase | 2-Oxobutanoate + H+ + Pyruvate -> (S)-2-Aceto-2-hydroxybutanoate + CO2 | cytosol | 2.2.1.6 | - | -
Ketol-acid reductoisomerase (2-Acetolactate) | (S)-2-Aceto-2-hydroxybutanoate + H+ + NADPH <-> (R)-2,3-Dihydroxy-3-methylpentanoate + NADP+ | cytosol | 1.1.1.86 | WP_092257246.1 | -
Dihydroxy-acid dehydratase (2,3-dihydroxy-3-methylpentanoate) | (R)-2,3-Dihydroxy-3-methylpentanoate -> (S)-3-Methyl-2-oxopentanoate + H2O | cytosol | 4.2.1.9 | WP_092257232.1 | -

Subsystem: Valine, leucine, and isoleucine metabolism